Methylglyoxal degradation in Yoonia ponticola

Class: Secondary metabolite metabolism. Proteins placed by automatic annotation (unreviewed entries).

Sub-pathway: (R)-lactate from methylglyoxal
Step 2 of 2: hydroxyacylglutathione hydrolase (EC 3.1.2.6). Genes: gloB (FHS72_002778, A0A7W9BMD6)
  an S-(2-hydroxyacyl)glutathione + H2O = a 2-hydroxy carboxylate + glutathione + H(+) [RHEA:21864]
